Malonyl-CoA biosynthesis in Rosistilla oblonga

Class: Lipid metabolism. Proteins placed by automatic annotation (unreviewed entries).

Sub-pathway: malonyl-CoA from acetyl-CoA
Step 1 of 1: biotin carboxylase (EC 6.3.4.14). Genes: accC (Mal33_42220, A0A518IYP1)
  N(6)-biotinyl-L-lysyl-[protein] + hydrogencarbonate + ATP = N(6)-carboxybiotinyl-L-lysyl-[protein] + ADP + phosphate + H(+) [RHEA:13501]
Step 1 of 1: acetyl-CoA carboxytransferase (EC 2.1.3.15). Genes: accA (Mal33_04800, A0A518IN59), accD (Mal33_30430, A0A518IVC8)
  N(6)-carboxybiotinyl-L-lysyl-[protein] + acetyl-CoA = N(6)-biotinyl-L-lysyl-[protein] + malonyl-CoA [RHEA:54728]
